A KEGG organism pathway
Organism: Bifidobacterium aquikefiricola (Prokaryotes > Bacteria > Actinomycetota > Bifidobacterium)
Projected from a reference pathway through KEGG orthologs, so not all of it need apply to this organism.
Only part of this genome's gene assignments is listed here.

## Genes
rplA (QN215_07950): large subunit ribosomal protein L1 [K02863]
rplJ (QN215_07725): large subunit ribosomal protein L10 [K02864]
rplK (QN215_07955): large subunit ribosomal protein L11 [K02867]
rplN (QN215_02700): large subunit ribosomal protein L14 [K02874]
rplO (QN215_02745): large subunit ribosomal protein L15 [K02876]
rplP (QN215_02685): large subunit ribosomal protein L16 [K02878]
rplQ (QN215_02790): large subunit ribosomal protein L17 [K02879]
rplR (QN215_02730): large subunit ribosomal protein L18 [K02881]
rplT (QN215_05965): large subunit ribosomal protein L20 [K02887]
rplU (QN215_07995): large subunit ribosomal protein L21 [K02888]
rplV (QN215_02675): large subunit ribosomal protein L22 [K02890]
rplW (QN215_02660): large subunit ribosomal protein L23 [K02892]
rplX (QN215_02705): large subunit ribosomal protein L24 [K02895]
rpmA (QN215_07990): large subunit ribosomal protein L27 [K02899]
rpmB (QN215_08385): large subunit ribosomal protein L28 [K02902]
rpmB (QN215_08610): large subunit ribosomal protein L28 [K02902]
rpmC (QN215_02690): large subunit ribosomal protein L29 [K02904]
rplC (QN215_02650): large subunit ribosomal protein L3 [K02906]
rpmD (QN215_02740): large subunit ribosomal protein L30 [K02907]
rpmF (QN215_02405): large subunit ribosomal protein L32 [K02911]
rpmF (QN215_08360): large subunit ribosomal protein L32 [K02911]
rpmG (QN215_07555): large subunit ribosomal protein L33 [K02913]
rpmG (QN215_08380): large subunit ribosomal protein L33 [K02913]
rpmH (QN215_00990): large subunit ribosomal protein L34 [K02914]
rpmI (QN215_05970): large subunit ribosomal protein L35 [K02916]
rpmJ (QN215_02770): large subunit ribosomal protein L36 [K02919]
ykgO (QN215_08365): large subunit ribosomal protein L36 [K02919]
rplE (QN215_02710): large subunit ribosomal protein L5 [K02931]
rplL (QN215_07720): large subunit ribosomal protein L7/L12 [K02935]
rplI (QN215_08835): large subunit ribosomal protein L9 [K02939]
rpsA (QN215_05225): small subunit ribosomal protein S1 [K02945]
rpsK (QN215_02780): small subunit ribosomal protein S11 [K02948]
rpsL (QN215_03940): small subunit ribosomal protein S12 [K02950]
rpsM (QN215_02775): small subunit ribosomal protein S13 [K02952]
rpsO (QN215_08685): small subunit ribosomal protein S15 [K02956]
rpsP (QN215_02350): small subunit ribosomal protein S16 [K02959]
rpsQ (QN215_02695): small subunit ribosomal protein S17 [K02961]
rpsR (QN215_08840): small subunit ribosomal protein S18 [K02963]
rpsS (QN215_02670): small subunit ribosomal protein S19 [K02965]
rpsB (QN215_05485): small subunit ribosomal protein S2 [K02967]
rpsC (QN215_02680): small subunit ribosomal protein S3 [K02982]
rpsD (QN215_04720): small subunit ribosomal protein S4 [K02986]
rpsE (QN215_02735): small subunit ribosomal protein S5 [K02988]
rpsF (QN215_08850): small subunit ribosomal protein S6 [K02990]
rpsG (QN215_03945): small subunit ribosomal protein S7 [K02992]
rpsH (QN215_02720): small subunit ribosomal protein S8 [K02994]
rpsI (QN215_07460): small subunit ribosomal protein S9 [K02996]

Name of this pathway: Ribosome - Bifidobacterium aquikefiricola
KEGG pathway baqk03010
Class: Genetic Information Processing > Translation
